RNA processing > pre-mRNA splicing > spliceosome-associated non-snRNP MOS4-associated complex (MAC) > recruitment to spliceosome > arginine methyltransferase (PRMT5/CAU1)
Helianthus annuus, MapMan bin assignment (PLAZA 5.0)

Identifier: 16.2.5.3.1
Parent bin: RNA processing > pre-mRNA splicing > spliceosome-associated non-snRNP MOS4-associated complex (MAC) > recruitment to spliceosome

Genes assigned to this bin (2):
- HanXRQChr08g0231401
- HanXRQChr03g0082341
